# DNA damage response > homologous recombination repair (HR) > DNA resection MRE11-RAD50-NBS1 (MRN) complex > component NBS1

Organism: Trochodendron aralioides
Source: MapMan bin assignment (PLAZA 5.0)

Genes assigned to this bin (1):
- TAR629G1839

Identifier: 14.3.3.3
Parent bin: DNA damage response > homologous recombination repair (HR) > DNA resection MRE11-RAD50-NBS1 (MRN) complex
